MapMan bin: Cell division > DNA replication > organelle machinery > DNA recombination
Species: Spirodela polyrhiza
Database: MapMan bin assignment (MapMan store resource 545)
Identifier: 13.1.6.7
Parent bin: Cell division > DNA replication > organelle machinery
Child terms with annotated genes: Cell division > DNA replication > organelle machinery > DNA recombination > recombination mediator (Whirly) (3); Cell division > DNA replication > organelle machinery > DNA recombination > recombination mediator (RAD52) (2); Cell division > DNA replication > organelle machinery > DNA recombination > Holliday junction resolvase (MOC1) (1)

Cell division > DNA replication > organelle machinery > DNA recombination > recombination mediator (Whirly) (3):
spipo8g0034000, spipo16g0056400, spipo0g0045800

Cell division > DNA replication > organelle machinery > DNA recombination > recombination mediator (RAD52) (2):
spipo13g0018500, spipo13g0041800

Cell division > DNA replication > organelle machinery > DNA recombination > Holliday junction resolvase (MOC1) (1):
spipo22g0018700
